MapMan bin: RNA processing > organelle machinery > ribonuclease activities > endoribonuclease (MNU)
Species: Asparagus officinalis
Database: MapMan bin assignment (PLAZA 5.0)
Identifier: 16.11.1.7
Parent bin: RNA processing > organelle machinery > ribonuclease activities

Genes assigned to this bin (2):
- evm.TU.AsparagusV1_07.1182.V1.1
- evm.TU.AsparagusV1_09.165.V1.1
